# Phenylalanine metabolism - Anopheles darlingi (American malaria mosquito)
KEGG pathway adar00360
Organism: Anopheles darlingi (American malaria mosquito) (Eukaryotes > Animals > Insects > Diptera)
Projected from a reference pathway through KEGG orthologs, so not all of it need apply to this organism.
Only part of this genome's gene assignments is listed here.
Class: Metabolism > Amino acid metabolism

[Reactions]
Phenylpyruvate <=> L-Phenylalanine. L-Phenylalanine + 2-Oxoglutarate <=> Phenylpyruvate + L-Glutamate (R00694, EC 2.6.1.1, 2.6.1.5). Catalysed by tyrosine aminotransferase: Tat (125957647); aspartate aminotransferase, cytoplasmic: Got1 (125950152); aspartate aminotransferase, mitochondrial: Got2 (125960205).
Phenylacetaldehyde <=> Phenylacetic acid. Phenylacetaldehyde + NAD+ + H2O <=> Phenylacetic acid + NADH + H+ (R02536, EC 1.2.1.5). Catalysed by aldehyde dehydrogenase (NAD(P)+): Aldh-III (125957868).
Phenylacetaldehyde <=> Phenylacetic acid. Phenylacetaldehyde + NADP+ + H2O <=> Phenylacetic acid + NADPH + H+ (R02537, EC 1.2.1.5). Catalysed by aldehyde dehydrogenase (NAD(P)+): Aldh-III.
L-Phenylalanine => Phenethylamine. L-Phenylalanine <=> Phenethylamine + CO2 (R00699, EC 4.1.1.28). Catalysed by aromatic-L-amino-acid/L-tryptophan decarboxylase: 125948813.
L-Phenylalanine => L-Tyrosine. Tetrahydrobiopterin + L-Phenylalanine + Oxygen <=> Dihydrobiopterin + L-Tyrosine + H2O (R01795, EC 1.14.16.1). Catalysed by phenylalanine-4-hydroxylase: 125954688.
